Regulon: Lus10007100.g targets
Species: Linum usitatissimum
Database: PlantRegMap

Targets with a motif in a conserved element (125):
Lus10001076.g, Lus10001586.g, Lus10001610.g, Lus10001670.g, Lus10002469.g, Lus10002849.g, Lus10003193.g, Lus10003701.g, Lus10004170.g, Lus10004496.g, Lus10004526.g, Lus10004669.g, Lus10005069.g, Lus10005214.g, Lus10005266.g, Lus10005470.g, Lus10005499.g, Lus10006301.g, Lus10006403.g, Lus10006702.g, Lus10006715.g, Lus10006716.g, Lus10007124.g, Lus10007613.g, Lus10007683.g,
Lus10008224.g, Lus10008545.g, Lus10008881.g, Lus10009880.g, Lus10009961.g, Lus10010657.g, Lus10010884.g, Lus10010959.g, Lus10011166.g, Lus10011270.g, Lus10012925.g, Lus10013224.g, Lus10013874.g, Lus10014144.g, Lus10014270.g, Lus10014738.g, Lus10015606.g, Lus10015891.g, Lus10016669.g, Lus10016924.g, Lus10016977.g, Lus10017028.g, Lus10017109.g, Lus10017334.g, Lus10017915.g,
Lus10018596.g, Lus10018797.g, Lus10018955.g, Lus10018971.g, Lus10019845.g, Lus10020020.g, Lus10020442.g, Lus10021058.g, Lus10021301.g, Lus10021681.g, Lus10021955.g, Lus10022262.g, Lus10022278.g, Lus10022489.g, Lus10022490.g, Lus10023017.g, Lus10023083.g, Lus10023226.g, Lus10024084.g, Lus10024423.g, Lus10025177.g, Lus10025773.g, Lus10025835.g, Lus10027190.g, Lus10027331.g,
Lus10028405.g, Lus10028915.g, Lus10029316.g, Lus10029441.g, Lus10029905.g, Lus10030084.g, Lus10030454.g, Lus10031214.g, Lus10031503.g, Lus10032022.g, Lus10032376.g, Lus10032435.g, Lus10032834.g, Lus10033291.g, Lus10033292.g, Lus10034206.g, Lus10034340.g, Lus10034693.g, Lus10034704.g, Lus10034787.g, Lus10035099.g, Lus10035193.g, Lus10035276.g, Lus10035485.g, Lus10035685.g,
Lus10035742.g, Lus10035892.g, Lus10035942.g, Lus10036417.g, Lus10036783.g, Lus10036784.g, Lus10037060.g, Lus10037214.g, Lus10037804.g, Lus10038086.g, Lus10039032.g, Lus10039137.g, Lus10039176.g, Lus10039338.g, Lus10039798.g, Lus10039831.g, Lus10039883.g, Lus10040241.g, Lus10040494.g, Lus10040499.g, Lus10040599.g, Lus10040677.g, Lus10041636.g, Lus10042456.g, Lus10043066.g
